Organism: Physcomitrium patens
Source: MapMan bin assignment (MapMan store resource 542)

Genes assigned to this bin (2):
- pp3c12_12950v3.1
- pp3c12_13780v3.1

MapMan bin: External stimuli response > virus > virus infection > susceptibility factor (EXA1)
Identifier: 26.11.3.1
Parent bin: External stimuli response > virus > virus infection
